# Mitophagy - animal - Montipora capricornis (leaf plate montipora)
KEGG pathway mcaz04137
Organism: Montipora capricornis (leaf plate montipora) (Eukaryotes > Animals > other Eumetazoa > Cnidarians)
The steps and any description are KEGG's general ones. This genome's genes are matched to them by orthology.
Only part of this genome's gene assignments is listed here.
Class: Cellular Processes > Transport and catabolism

[Interactions and regulation (reference wiring, genes placed by orthology)]
  138019990 [AMFR] activates the complex of 138027951 [RP-S27Ae]/138052941 [UBB_C] + 138051633 [MFN2] group (138051633 [MFN2], 138059471 [RHOT1], 138039248 [FKBP8], 138028834 [TOM70]) by ubiquitination.
  The complex of 138026078 [PINK1] + 138028571 [TOM40] + 138028834 [TOM70] + 138025936 [TOM20] activates 138019181 [SIAH1], 138039041 [ARIH1] and 138049216 [BECN].
  The complex of 138026078 [PINK1] + 138028571 [TOM40] + 138028834 [TOM70] + 138025936 [TOM20] activates 138054500 [PARK2] by phosphorylation.
  138039041 [ARIH1] activates the complex of 138027951 [RP-S27Ae]/138052941 [UBB_C] + 138051633 [MFN2] group by ubiquitination.
  138019181 [SIAH1] activates the complex of 138027951 [RP-S27Ae]/138052941 [UBB_C] + 138051633 [MFN2] group by ubiquitination.
  138054500 [PARK2] activates the complex of 138027951 [RP-S27Ae]/138052941 [UBB_C] + 138051633 [MFN2] group by ubiquitination.
  138054500 [PARK2] inhibits 138051633 [MFN2].
  138026078 [PINK1] activates 138038982 [BCL2L1] by phosphorylation.
  138038982 [BCL2L1] inhibits 138047301 [PGAM5].
  138047301 [PGAM5] inhibits 138029915 [FUNDC1] by dephosphorylation.
  138055761 [HUWE1] activates the complex of 138027951 [RP-S27Ae]/138052941 [UBB_C] + 138051633 [MFN2] group by ubiquitination.
  138045121 [MUL1] activates the complex of 138027951 [RP-S27Ae]/138052941 [UBB_C] + 138051633 [MFN2] group by ubiquitination.
  138056778 [TBK1] activates 138016768 [SQSTM1] by phosphorylation.
  138042363 [USP8] activates 138054500 [PARK2].
  138017033 [USP15] inhibits 138051633 [MFN2] group.
  138051633 [MFN2] group binds 138016768 [SQSTM1].
  138047425 [USP30] inhibits 138051633 [MFN2] group.
  138019745 [CSNK2A]/138024452 [CSNK2B] inhibits 138029915 [FUNDC1] by phosphorylation.
  138044170 [EIF2AK3] activates 138045426 [EIF2S1] by phosphorylation.
  138045426 [EIF2S1] activates 138014002 [ATF4].
  138014002 [ATF4] induces expression of 138054500 [PARK2].
  138019595 [HRAS]/138042905 [RRAS2] indirectly activates 138049303 [HIF1A].
  138049303 [HIF1A] induces expression of 138043460 [BNIP3].
  138032090 [JNK] activates 138024211 [JUN] by phosphorylation.
  138024697 [RABGEF1] activates 138049279 [RAB5B].
  138054500 [PARK2] indirectly activates 138016994 [MITF].

[Genes]
  138019595: GTPase HRas [K02833]
  138027951: ubiquitin-small subunit ribosomal protein S27Ae [K02977]
  138019745: casein kinase II subunit alpha [K03097; EC 2.7.11.1]
  138024452: casein kinase II subunit beta [K03115]
  138045426: translation initiation factor 2 subunit 1 [K03237]
  138014002: cyclic AMP-dependent transcription factor ATF-4 [K04374]
  138032090: mitogen-activated protein kinase 8/9/10 (c-Jun N-terminal kinase) [K04440; EC 2.7.11.24]
  138024211: transcription factor Jun-like [K04448]
  138019181: E3 ubiquitin-protein ligase SIAH1 [K04506; EC 2.3.2.27]
  138054500: parkin [K04556; EC 2.3.2.31]
  138038982: Bcl-2-like 1 (apoptosis regulator Bcl-X) [K04570]
  138056778: TANK-binding kinase 1 [K05410; EC 2.7.11.10]
  138026078: PTEN induced putative kinase 1 [K05688; EC 2.7.11.1]
  138051633: mitofusin 2 [K06030; EC 3.6.5.-]
  138059247: outer membrane protein insertion porin family [K07277]
  138042905: Ras-related protein R-Ras2 [K07830]
  138059471: mitochondrial Rho GTPase 1 [K07870; EC 3.6.5.-]
  138049279: Ras-related protein Rab-5B [K07888]
  138049303: hypoxia-inducible factor 1 alpha [K08268]
  138049216: beclin [K08334]
  138052941: uncharacterized protein [K08770]
  138044170: eukaryotic translation initiation factor 2-alpha kinase 3 [K08860; EC 2.7.11.1]
  138053530: forkhead box protein O3 [K09408]
  138016994: microphthalmia-associated transcription factor [K09455]
  138039248: FK506-binding protein 8 [K09574; EC 5.2.1.8]
  138055761: E3 ubiquitin-protein ligase HUWE1 [K10592; EC 2.3.2.26]
  138019990: E3 ubiquitin-protein ligase AMFR [K10636; EC 2.3.2.36]
  138028571: mitochondrial import receptor subunit TOM40 [K11518]
  138042363: ubiquitin carboxyl-terminal hydrolase 8 [K11839; EC 3.4.19.12]
  138047425: ubiquitin carboxyl-terminal hydrolase 30 [K11851; EC 3.4.19.12]
  138039041: ariadne-1 [K11968; EC 2.3.2.31]
  138023670: transitional endoplasmic reticulum ATPase [K13525]
  138016768: sequestosome 1 [K14381]
  138043460: BCL2/adenovirus E1B 19 kDa protein-interacting protein 3-like [K15464]
  138047301: serine/threonine-protein phosphatase PGAM5 [K15637; EC 3.1.3.16]
  138045121: E3 ubiquitin-protein ligase MUL1 [K15688; EC 2.3.2.27]
  138028834: mitochondrial import receptor subunit TOM70 [K17768]
  138025936: mitochondrial import receptor subunit TOM20 [K17770]
  138043088: autophagy-related protein 9 [K17907]
  138028633: mitochondrial fission 1 protein [K17969]
  138029915: FUN14 domain-containing protein 1 [K17986]
  138024697: Rab5 GDP/GTP exchange factor [K20131]
  138040858: vacuolar fusion protein MON1 [K20195]
  138017033: ubiquitin carboxyl-terminal hydrolase 15 [K21343; EC 3.4.19.12]
  138058922: vacuolar fusion protein CCZ1 homolog [K27045]
